# C5-Branched dibasic acid metabolism - Mycobacterium dioxanotrophicus
KEGG pathway mdx00660
Organism: Mycobacterium dioxanotrophicus (Prokaryotes > Bacteria > Actinomycetota > Mycobacterium)
Derived from the reference map by orthology, which does not show that the pathway is active here.
Class: Metabolism > Carbohydrate metabolism

Isoleucine biosynthesis, pyruvate => 2-oxobutanoate (module M00535, partly present)
Step 1: Pyruvate => (R)-2-Methylmalate. Reaction R07399. No gene is listed for this step.
Step 2: (R)-2-Methylmalate <=> 2-Methylmaleate. (R)-2-Methylmalate <=> 2-Methylmaleate + H2O (R03896, EC 4.2.1.35). Catalysed by 3-isopropylmalate/(R)-2-methylmalate dehydratase large subunit: BTO20_23410; 3-isopropylmalate/(R)-2-methylmalate dehydratase small subunit: BTO20_23405.
Step 3: 2-Methylmaleate <=> D-erythro-3-Methylmalate. 2-Methylmaleate + H2O <=> D-erythro-3-Methylmalate (R03898, EC 4.2.1.35). Catalysed by 3-isopropylmalate/(R)-2-methylmalate dehydratase large subunit: BTO20_23410; 3-isopropylmalate/(R)-2-methylmalate dehydratase small subunit: BTO20_23405.
Step 4: D-erythro-3-Methylmalate <=> 2-Oxobutanoate. 2-Oxobutanoate + CO2 + NADH + H+ <=> D-erythro-3-Methylmalate + NAD+ (R00994, EC 1.1.1.85). Catalysed by 3-isopropylmalate dehydrogenase: BTO20_23480.

Further reactions
* Pyruvate => (S)-2-Acetolactate. (S)-2-Acetolactate + CO2 <=> 2 Pyruvate (R00226, EC 2.2.1.6). Catalysed by acetolactate synthase I/II/III large subunit: BTO20_23515, BTO20_12970, BTO20_14720, BTO20_06215, BTO20_06240, BTO20_27760, BTO20_16975, BTO20_21540, BTO20_28150, BTO20_32730; acetolactate synthase I/III small subunit: BTO20_23510.
* Itaconate <=> Itaconyl-CoA. ATP + Itaconate + CoA <=> ADP + Orthophosphate + Itaconyl-CoA (R02404, EC 6.2.1.5). Catalysed by succinyl-CoA synthetase alpha subunit: BTO20_28945; succinyl-CoA synthetase beta subunit: BTO20_28950.
* Itaconyl-CoA <=> Itaconate. Succinyl-CoA + Itaconate <=> Succinate + Itaconyl-CoA (R02407, EC 2.8.3.-). Catalysed by itaconate CoA-transferase: BTO20_29010; itaconate CoA-transferase: BTO20_10515.
* (S)-2-Methylmalate <=> (3S)-Citramalyl-CoA. Succinyl-CoA + (S)-2-Methylmalate <=> Succinate + (3S)-Citramalyl-CoA (R03154, EC 2.8.3.22). Catalysed by itaconate CoA-transferase: BTO20_10515.
